Redox homeostasis > thiol-based redox regulation > thioredoxin reductase activities > ferredoxin-dependent thioredoxin reductase (FTR) complex > subunit beta
Gossypium hirsutum, MapMan bin assignment (PLAZA 5.0)

Identifier: 10.4.1.2.2
Parent bin: Redox homeostasis > thiol-based redox regulation > thioredoxin reductase activities > ferredoxin-dependent thioredoxin reductase (FTR) complex

Genes assigned to this bin (3):
- Gohir.A07G217600
- Gohir.A09G024500
- Gohir.D07G224700
